Amino acids and related molecules in Pontibacillus halophilus JSM 076056 DSM 19796
Subsystem of EMBL GEMs Pontibacillus halophilus JSM 076056 DSM 19796, a genome-scale metabolic model of Pontibacillus halophilus JSM 076056 DSM 19796. It holds 19 reactions and 17 genes.
The model file names no subsystems; reactions are grouped by the subsystem or pathway that their identifiers have in BiGG, VMH, KEGG or MetaCyc, so a group may be only a fragment of its pathway.

1. Acetylornithine deacetylase (ACODA_1), EC 3.5.1.14, 3.5.1.16
   N2-Acetyl-L-ornithine + H2O -> Acetate + L Ornithine  (cytosol)

2. N6 acetyl LL 2 6 diaminoheptanedioate amidohydrolase (ADPDA)
   H2O + N6 Acetyl LL 2 6 diaminopimelate <-> LL-2,6-Diaminoheptanedioate + Acetate  (cytosol)
   Genes: WP_026800712.1

3. Ornithine carbamoyltransferase (OCBT_1), EC 2.1.3.3
   Carbamoyl phosphate + L Ornithine <-> L-Citrulline + H+ + Phosphate  (cytosol)
   Genes: WP_026800483.1

4. Ornithine transaminase (ORNTA_1), EC 2.6.1.13
   2-Oxoglutarate + L Ornithine -> L-Glutamate + L-Glutamate 5-semialdehyde  (cytosol)
   Genes: WP_026800241.1

5. Acetyl L L diaminopimelate aminotransferase (APTA1i)
   L-Glutamate + N Acetyl L 2 amino 6 oxopimelate -> 2-Oxoglutarate + N6 Acetyl LL 2 6 diaminopimelate  (cytosol)
   Genes: WP_026800695.1

6. Histidinol phosphate transaminase (HSTPTr), EC 2.6.1.9
   L-Glutamate + 3-(Imidazol-4-yl)-2-oxopropyl phosphate -> 2-Oxoglutarate + H+ + L-Histidinol phosphate  (cytosol)
   Genes: WP_026799511.1 or WP_026799984.1

7. Ornithine transacetylase (ORNTAC_1), EC 2.3.1.35
   N2-Acetyl-L-ornithine + L-Glutamate <-> N-Acetyl-L-glutamate + L Ornithine  (cytosol)
   Genes: WP_026800487.1

8. Tetrahydrodipicolinate acetyltransferase (APATi), EC 2.3.1.-, 2.3.1.89
   Acetyl-CoA + H2O + 2,3,4,5-Tetrahydrodipicolinate -> Coenzyme A + N Acetyl L 2 amino 6 oxopimelate  (cytosol)
   Genes: WP_026800711.1

9. Arginase (ARGN_1), EC 3.5.3.1
   L-Arginine + H2O -> Urea + L Ornithine  (cytosol)
   Genes: WP_026801291.1

10. Dihydroxy acid dehydratase  2 3 dihydroxy 3 methylpentanoate (DHAD3)
   (R)-2,3-Dihydroxy-3-methylpentanoate -> H2O + R 2 Oxo 3 methylpentanoate  (cytosol)
   Genes: WP_026800397.1

11. Isoleucine dehydrogenase (ILEDHr), EC 1.4.1.20, 1.4.1.9
   H2O + L-Isoleucine + Nicotinamide adenine dinucleotide <-> H+ + Nicotinamide adenine dinucleotide - reduced + Ammonium + R 2 Oxo 3 methylpentanoate  (cytosol)
   Genes: WP_026801094.1

12. Imidazole glycerol 3 phosphate synthase (IG3PS_1), EC 2.4.2.-, 4.1.3.-, 4.3.2.
   L-Glutamine + 5-[(5-phospho-1-deoxyribulos-1-ylamino)methylideneamino]-1-(5-phosphoribosyl)imidazole-4-carboxamide -> 5-Amino-1-(5-Phospho-D-ribosyl)imidazole-4-carboxamide + D-erythro-1-(Imidazol-4-yl)glycerol 3-phosphate + L-Glutamate + 2 H+  (cytosol)
   Genes: WP_026799982.1

13. Imidazoleglycerol phosphate dehydratase (IGPDH_1), EC 4.2.1.19
   D-erythro-1-(Imidazol-4-yl)glycerol 3-phosphate + H+ -> H2O + 3-(Imidazol-4-yl)-2-oxopropyl phosphate  (cytosol)
   Genes: WP_026799985.1

14. Methylmalonate semialdehyde dehydrogenase  acylating (MMSDHir)
   Coenzyme A + Nicotinamide adenine dinucleotide + S Methylmalonate semialdehyde -> CO2 + Nicotinamide adenine dinucleotide - reduced + Propanoyl-CoA  (cytosol)

15. Phosphoribosyl AMP cyclohydrolase (PRAMPC_1), EC 3.5.4.19
   H+ + H2O + 1-(5-Phosphoribosyl)-AMP -> 1-(5-Phosphoribosyl)-5-[(5-phosphoribosylamino)methylideneamino]imidazole-4-carboxamide  (cytosol)
   Genes: WP_026799981.1

16. O succinylhomoserine lyase  methanethiol (SHSL3), EC 4.2.99.9
   O-Succinyl-L-homoserine + Methanethiol -> H+ + L-Methionine + Succinate  (cytosol)
   Genes: WP_026800042.1

17. L methionine S oxide reductase  H2O2 (METSR_S2)
   Hydrogen peroxide + L-Methionine -> H2O + L Methionine S oxide  (cytosol)
   Genes: WP_051239667.1

18. L methionine S oxide reductase  trdrd (METSR_S1), EC 1.8.4.13, 1.8.4.14
   Reduced thioredoxin + L Methionine S oxide -> H2O + L-Methionine + Oxidized thioredoxin  (cytosol)
   Genes: WP_051239667.1

19. Tryptophanase  L cysteine (TRPAS1), EC 4.4.1.1, 4.4.1.28, 4.4.1.8
   L-Cysteine + H2O -> H+ + Hydrogen sulfide + Ammonium + Pyruvate  (cytosol)
   Genes: WP_026801568.1